Methionine and cysteine metabolism in Lachnospira pectinoschiza ERR1022401
Subsystem of AGORA2 Lachnospira pectinoschiza ERR1022401, a genome-scale metabolic model of Lachnospira pectinoschiza ERR1022401, version 2.01. It holds 16 reactions and 16 genes.
Reactions are grouped by the subsystem they have in other AGORA2 strains.

1. Methyltransferase, EC 2.1.1.-
   5 Methyltetrahydropteroyltri L glutamate + S-Adenosyl-L-homocysteine + H+ ⇌ S-Adenosyl-L-methionine + Tetrahydropteroyltri L glutamate  (cytoplasm)
   Genes: ERR1022401.contigs.RAST.CDS.1402

2. S-adenosylhomocysteine nucleosidase reversible, EC 3.2.2.9
   S-Adenosyl-L-homocysteine + H2O ⇌ Adenine + S-Ribosyl-L-homocysteine  (cytoplasm)
   Genes: (ERR1022401.contigs.RAST.CDS.1520 or ERR1022401.contigs.RAST.CDS.2340) and (ERR1022401.contigs.RAST.CDS.1520 or ERR1022401.contigs.RAST.CDS.2340)

3. S-ribosylhomocysteine cleavage enzyme, EC 4.4.1.21
   S-Ribosyl-L-homocysteine → 4,5-dihydroxy-2,3-pentanedione + L-homocysteine  (cytoplasm)
   Genes: ERR1022401.contigs.RAST.CDS.555

4. O-Acetyl-L-homoserine acetate-lyase, EC 2.5.1.49
   O-Acetyl-L-homoserine + Reduced thioredoxin + thiosulfate(2-) ⇌ Acetate + H+ + L-homocysteine + Sulfite + Oxidized thioredoxin  (cytoplasm)
   Genes: ERR1022401.contigs.RAST.CDS.2666 or ERR1022401.contigs.RAST.CDS.2688 or ERR1022401.contigs.RAST.CDS.2716

5. cysteine synthase (Thiosulfate), EC 2.5.1.47
   O-Acetyl-L-serine + Reduced thioredoxin + thiosulfate(2-) ⇌ Acetate + L-cysteine + H+ + Sulfite + Oxidized thioredoxin  (cytoplasm)
   Genes: ERR1022401.contigs.RAST.CDS.2584

6. Cysteine Desulfhydrase, EC 4.4.1.1
   L-cysteine + H2O → Hydrogen sulfide + Ammonium + Pyruvate  (cytoplasm)
   Genes: ERR1022401.contigs.RAST.CDS.1354

7. O-acetylhomoserine (thiol)-lyase, EC 2.5.1.49
   O-Acetyl-L-homoserine + Hydrogen sulfide → Acetate + H+ + L-homocysteine  (cytoplasm)
   Genes: ERR1022401.contigs.RAST.CDS.2716 or ERR1022401.contigs.RAST.CDS.2666 or ERR1022401.contigs.RAST.CDS.2688

8. 5-MethyltetrahydrofolateL-homocysteine S-methyltransferase, EC 2.1.1.13
   5-Methyltetrahydrofolate + L-homocysteine ⇌ H+ + L-methionine + 5,6,7,8-Tetrahydrofolate  (cytoplasm)
   Genes: ERR1022401.contigs.RAST.CDS.1638 or ERR1022401.contigs.RAST.CDS.1639

9. Methionine Adenosyltransferase, EC 2.5.1.6
   ATP + H2O + L-methionine → S-Adenosyl-L-methionine + phosphate + Diphosphate  (cytoplasm)
   Genes: ERR1022401.contigs.RAST.CDS.2277

10. 5 methyltetrahydropteroyltriglutamate homocysteine S methyltransferase, EC 2.1.1.14
   5 Methyltetrahydropteroyltri L glutamate + L-homocysteine → L-methionine + Tetrahydropteroyltri L glutamate  (cytoplasm)
   Genes: ERR1022401.contigs.RAST.CDS.1402

11. cysteine synthase, EC 2.5.1.47
   O-Acetyl-L-serine + Hydrogen sulfide → Acetate + L-cysteine + H+  (cytoplasm)
   Genes: ERR1022401.contigs.RAST.CDS.2584

12. O-succinylhomoserine lyase (H2S), irreversible, EC 4.2.99.9
   Hydrogen sulfide + O-Succinyl-L-homoserine → H+ + L-homocysteine + Succinate  (cytoplasm)
   Genes: ERR1022401.contigs.RAST.CDS.2716 or ERR1022401.contigs.RAST.CDS.2666 or ERR1022401.contigs.RAST.CDS.2688

13. cystathionine b-lyase, EC 4.4.1.8
   L-cystathionine + H2O → L-homocysteine + Ammonium + Pyruvate  (cytoplasm)
   Genes: ERR1022401.contigs.RAST.CDS.1354

14. homoserine O-succinyltransferase, EC 2.3.1.46
   L-homoserine + Succinyl-CoA → CoA + O-Succinyl-L-homoserine  (cytoplasm)
   Genes: ERR1022401.contigs.RAST.CDS.295

15. Serine acetyltransferase (EC 2.3.1.30)
   Acetyl-CoA + L-serine → O-Acetyl-L-serine + CoA  (cytoplasm)
   Genes: ERR1022401.contigs.RAST.CDS.1884

16. L-Serine Ammonia-Lyase Ec:4.3.1.17
   L-serine → Ammonium + Pyruvate  (cytoplasm)
   Genes: ERR1022401.contigs.RAST.CDS.2733 and ERR1022401.contigs.RAST.CDS.2734

Genes: ERR1022401.contigs.RAST.CDS.1402, ERR1022401.contigs.RAST.CDS.1520, ERR1022401.contigs.RAST.CDS.2340, ERR1022401.contigs.RAST.CDS.2716, ERR1022401.contigs.RAST.CDS.2666, ERR1022401.contigs.RAST.CDS.2688, ERR1022401.contigs.RAST.CDS.1354, ERR1022401.contigs.RAST.CDS.2584, ERR1022401.contigs.RAST.CDS.295, ERR1022401.contigs.RAST.CDS.2277, ERR1022401.contigs.RAST.CDS.1638, ERR1022401.contigs.RAST.CDS.1639, ERR1022401.contigs.RAST.CDS.555, ERR1022401.contigs.RAST.CDS.1884, ERR1022401.contigs.RAST.CDS.2733, ERR1022401.contigs.RAST.CDS.2734